Photobacterium_phosphoreum_S22_bc18_testmultiplegenomes (TheMEMOLab/SalmonMicrobialGenomeAtlas_SMGA): Glycerophospholipid metabolism
Organism: Photobacterium phosphoreum
5 reactions and 5 genes.
The model file names no subsystems; reactions are grouped by the subsystem or pathway that their identifiers have in BiGG, VMH, KEGG or MetaCyc, so a group may be only a fragment of its pathway.

- H2O + Sn-Glycero-3-phosphocholine → H+ + Glycerol 3-phosphate + Choline in the cytosol. sn Glycero 3 phosphocholine glycerophosphohydrolase (EC 3.1.4.2, 3.1.4.46), encoded by Photobacterium_phosphoreum_S22_bc18__testmultiplegenomes.RAST.CDS.3928.
- NAD+ + Glycerol 3-phosphate ⇌ H+ + NADH + Dihydroxyacetone phosphate in the cytosol. sn Glycerol 3 phosphate NAD plus 2 oxidoreductase (EC 1.1.1.8, 1.1.1.94), encoded by Photobacterium_phosphoreum_S22_bc18__testmultiplegenomes.RAST.CDS.2414.
- NADP+ + Glycerol 3-phosphate ⇌ H+ + NADPH + Dihydroxyacetone phosphate in the cytosol. sn Glycerol 3 phosphate NADP plus 2 oxidoreductase (EC 1.1.1.94), encoded by Photobacterium_phosphoreum_S22_bc18__testmultiplegenomes.RAST.CDS.2414.
- H+ + FAD + Glycerol 3-phosphate ⇌ FADH2 + Dihydroxyacetone phosphate in the cytosol. sn Glycerol 3 phosphate acceptor 2 oxidoreductase (EC 1.1.5.3, 1.1.99.5), encoded by Photobacterium_phosphoreum_S22_bc18__testmultiplegenomes.RAST.CDS.1508 or Photobacterium_phosphoreum_S22_bc18__testmultiplegenomes.RAST.CDS.1509 or Photobacterium_phosphoreum_S22_bc18__testmultiplegenomes.RAST.CDS.2485.
- H2O + Sn-Glycero-3-phosphoethanolamine → H+ + Glycerol 3-phosphate + Ethanolamine in the cytosol. sn Glycero 3 phosphoethanolamine glycerophosphohydrolase (EC 3.1.4.2, 3.1.4.46), encoded by Photobacterium_phosphoreum_S22_bc18__testmultiplegenomes.RAST.CDS.3928.

Genes: Photobacterium_phosphoreum_S22_bc18__testmultiplegenomes.RAST.CDS.2414, Photobacterium_phosphoreum_S22_bc18__testmultiplegenomes.RAST.CDS.1508, Photobacterium_phosphoreum_S22_bc18__testmultiplegenomes.RAST.CDS.1509, Photobacterium_phosphoreum_S22_bc18__testmultiplegenomes.RAST.CDS.2485, Photobacterium_phosphoreum_S22_bc18__testmultiplegenomes.RAST.CDS.3928